Organism: Chara braunii
Source: MapMan bin assignment (PLAZA 5.0)

Genes assigned to this bin (3):
- CBR_g49404
- CBR_g24092
- CBR_g19146

MapMan bin: Protein biosynthesis > aminoacyl-tRNA synthetase activities > glycine-tRNA ligase
Identifier: 17.2.9
Parent bin: Protein biosynthesis > aminoacyl-tRNA synthetase activities
